Nucleotide excision repair - Hungatella hathewayi
KEGG pathway hhj03420
Organism: Hungatella hathewayi (Prokaryotes > Bacteria > Clostridia > Hungatella)
Derived from the reference map by orthology, which does not show that the pathway is active here.
Class: Genetic Information Processing > Replication and repair

## Genes
  mfd (NQ487_29660): transcription-repair coupling factor [K03723; EC 5.6.2.4]
  uvrA (NQ487_21530): excinuclease ABC subunit UvrA [K03701]
  uvrB (NQ487_06495): excinuclease ABC subunit UvrB [K03702]
  uvrC (NQ487_21315): excinuclease ABC subunit UvrC [K03703]
  NQ487_18345: UvrD-helicase domain-containing protein [K03657; EC 5.6.2.4]
  NQ487_20705: ATP-dependent helicase [K03657; EC 5.6.2.4]
  polA (NQ487_14015): DNA polymerase I [K02335; EC 2.7.7.7]
  NQ487_20495: ATP-dependent DNA helicase [K10844; EC 5.6.2.3]
